# Amino acid metabolism > aspartate group amino acid biosynthesis > aspartate-derived amino acids > methionine > salvage pathway > trifunctional methylthioribulose-1-phosphate dehydratase/enolase/phosphatase (DEP)

Organism: Arabidopsis thaliana
Source: MapMan bin assignment (MapMan store resource 532)

Genes assigned to this bin (1):
- AT5G53850 (haloacid dehalogenase-like hydrolase family protein)

Identifier: 4.2.2.6.4.4
Parent bin: Amino acid metabolism > aspartate group amino acid biosynthesis > aspartate-derived amino acids > methionine > salvage pathway
